alpha-Linolenic acid metabolism - Bacillus atrophaeus
KEGG pathway bae00592
Organism: Bacillus atrophaeus (Prokaryotes > Bacteria > Bacilli > Bacillus)
Derived from the reference map by orthology, which does not show that the pathway is active here.
Class: Metabolism > Lipid metabolism

[Reactions]
  3-Oxo-OPC8-CoA => OPC6-CoA. OPC6-CoA + Acetyl-CoA <=> CoA + 3-Oxo-OPC8-CoA (R07891, EC 2.3.1.16). Catalysed by acetyl-CoA acyltransferase: BATR1942_14335.
  3-Oxo-OPC6-CoA => OPC4-CoA. OPC4-CoA + Acetyl-CoA <=> CoA + 3-Oxo-OPC6-CoA (R07895, EC 2.3.1.16). Catalysed by acetyl-CoA acyltransferase: BATR1942_14335.
  3-Oxo-OPC4-CoA => (+)-7-Isojasmonic acid CoA. (+)-7-Isojasmonic acid CoA + Acetyl-CoA <=> CoA + 3-Oxo-OPC4-CoA (R07899, EC 2.3.1.16). Catalysed by acetyl-CoA acyltransferase: BATR1942_14335.
